L-serine biosynthesis in Polynucleobacter brandtiae

Class: Amino-acid biosynthesis. Proteins placed by automatic annotation (unreviewed entries).

Sub-pathway: L-serine from 3-phospho-D-glycerate
Step 2 of 3: phosphoserine transaminase (EC 2.6.1.52). Genes: serC (B0G85_0650, A0A2M8VZG8)
  O-phospho-L-serine + 2-oxoglutarate = 3-phosphooxypyruvate + L-glutamate [RHEA:14329]
  4-(phosphooxy)-L-threonine + 2-oxoglutarate = (R)-3-hydroxy-2-oxo-4-phosphooxybutanoate + L-glutamate [RHEA:16573]
Step 3 of 3: phosphoserine phosphatase (EC 3.1.3.3). Genes: B0G85_0141 (A0A2M8VY44)
  O-phospho-D-serine + H2O = D-serine + phosphate [RHEA:24873]
  O-phospho-L-serine + H2O = L-serine + phosphate [RHEA:21208]
